# Selenocompound metabolism - Pseudodesulfovibrio portus
KEGG pathway ppor00450
Organism: Pseudodesulfovibrio portus (Prokaryotes > Bacteria > Thermodesulfobacteriota > Pseudodesulfovibrio)
Projected from a reference pathway through KEGG orthologs, so not all of it need apply to this organism.
Class: Metabolism > Metabolism of other amino acids

Reactions
* Hydrogen selenide => Selenophosphoric acid. ATP + Hydrogen selenide + H2O <=> AMP + Selenophosphoric acid + Orthophosphate (R03595, EC 2.7.9.3). Catalysed by selenide, water dikinase: selD (JCM14722_19300).
* L-Seryl-tRNA(Sec) + Selenophosphoric acid => L-Selenocysteinyl-tRNA(Sec). L-Seryl-tRNA(Sec) + Selenophosphoric acid <=> L-Selenocysteinyl-tRNA(Sec) + Orthophosphate (R08219, EC 2.9.1.1). Catalysed by L-seryl-tRNA(Ser) seleniumtransferase: selA (JCM14722_07230).
* Selenate => Adenylyl selenate. ATP + Selenate <=> Diphosphate + Adenylyl selenate (R04929, EC 2.7.7.4). Catalysed by sulfate adenylyltransferase: sat (JCM14722_15730), sopT (JCM14722_30100).
* Selenohomocysteine => L-Selenomethionine. Selenohomocysteine + 5-Methyltetrahydropteroyltri-L-glutamate <=> L-Selenomethionine + Tetrahydropteroyltri-L-glutamate (R09365, EC 2.1.1.13). Catalysed by 5-methyltetrahydrofolate--homocysteine methyltransferase: JCM14722_19590.
* L-Selenomethionine => Selenomethionyl-tRNA(Met). ATP + L-Selenomethionine + tRNA(Met) <=> AMP + Diphosphate + Selenomethionyl-tRNA(Met) (R04773, EC 6.1.1.10). Catalysed by methionyl-tRNA synthetase: metG (JCM14722_07100).
* Selenite => Hydrogen selenide. Hydrogen selenide + 3 NADP+ + 3 H2O <=> Selenite + 3 NADPH + 5 H+ (R03596, EC 1.8.1.9). Catalysed by thioredoxin reductase (NADPH): JCM14722_11640, trxB-2 (JCM14722_00260), gidA3 (JCM14722_04310).
* Methylselenic acid => Methaneselenol. 2 NADPH + 2 H+ + Methylselenic acid <=> 2 NADP+ + 2 H2O + Methaneselenol (R09372, EC 1.8.1.9). Catalysed by thioredoxin reductase (NADPH): JCM14722_11640, trxB-2, gidA3.
